Flavobacterium_frigidarium_A8_bc54__testmultiplegenomes.RAST.fbamodel (TheMEMOLab/SalmonMicrobialGenomeAtlas_SMGA): Biotin metabolism
Organism: Flavobacterium frigidarium
5 reactions and 6 genes.
The model file names no subsystems; reactions are grouped by the subsystem or pathway that their identifiers have in BiGG, VMH, KEGG or MetaCyc, so a group may be only a fragment of its pathway.

1. Biotin:CoA ligase (AMP-forming) (rxn00792_c0), EC 6.2.1.11, 6.3.4.10, 6.3.4.11
   ATP + BIOT → PPi + Biotinyl-5-AMP  (cytosol_0)
   Genes: Flavobacterium_frigidarium_A8_bc54__testmultiplegenomes.RAST.CDS.3992

2. Biotinyl-5'-AMP:apo-[carboxylase] ligase (AMP-forming) (rxn06864_c0), EC 6.3.4.10, 6.3.4.11, 6.3.4.15
   Biotinyl-5-AMP + Apo-[carboxylase] ⇌ AMP + H+ + Holo-[carboxylase]  (cytosol_0)
   Genes: Flavobacterium_frigidarium_A8_bc54__testmultiplegenomes.RAST.CDS.3992

3. 6 Carboxyhexanoyl CoA L alanine C carboxyhexanoyltransferase decarboxylating (rxn02297_c0), EC 2.3.1.47
   L-Alanine + H+ + Pimeloyl-CoA → CoA + CO2 + 8-Amino-7-oxononanoate  (cytosol_0)
   Genes: Flavobacterium_frigidarium_A8_bc54__testmultiplegenomes.RAST.CDS.1139 or Flavobacterium_frigidarium_A8_bc54__testmultiplegenomes.RAST.CDS.1138

4. S-Adenosyl-L-methionine:8-amino-7-oxononanoate aminotransferase (rxn02312_c0), EC 2.6.1.62
   S-Adenosyl-L-methionine + 8-Amino-7-oxononanoate ⇌ 7-8-Diaminononanoate + S-Adenosyl-4-methylthio-2-oxobutanoate  (cytosol_0)
   Genes: Flavobacterium_frigidarium_A8_bc54__testmultiplegenomes.RAST.CDS.1142 or Flavobacterium_frigidarium_A8_bc54__testmultiplegenomes.RAST.CDS.1141

5. 7,8-Diaminononanoate:carbon-dioxide cyclo-ligase (rxn02277_c0), EC 6.3.3.3
   ATP + CO2 + 7-8-Diaminononanoate → ADP + Phosphate + 3 H+ + Dethiobiotin  (cytosol_0)
   Genes: Flavobacterium_frigidarium_A8_bc54__testmultiplegenomes.RAST.CDS.1140